Pectin degradation in Lawsonibacter faecis

Class: Glycan metabolism. Proteins placed by automatic annotation (unreviewed entries).

Sub-pathway: 2-dehydro-3-deoxy-D-gluconate from pectin
Step 4 of 5: 5-dehydro-4-deoxy-D-glucuronate isomerase (EC 5.3.1.17). Genes: kduI (H8S62_07090, A0A8J6MCH4)
  5-dehydro-4-deoxy-D-glucuronate = 3-deoxy-D-glycero-2,5-hexodiulosonate [RHEA:23896]
